Carbohydrate-active enzymes of one genome, by CAZy family (locus or protein name [GenBank protein]).
Glycoside Hydrolases (GH) in 14 proteins; GlycosylTransferases (GT) in 27 proteins; Carbohydrate Esterases (CE) in 1 proteins

GH1
  DA69_04195 [ANF54015.1]
GH3
  DA69_08975 [ANF54865.1]
GH10
  DA69_09260 [ANF54916.1]
GH15
  DA69_13810 [ANF55710.1]
GH23
  DA69_01265 [ANF53517.1]
  DA69_05045 [ANF54161.1]
  DA69_04630 [ANF54090.1]
  DA69_02565 [ANF53733.1]
GH24
  DA69_07935 [ANF54674.1]
GH65
  DA69_05625 [ANF54264.1]
  DA69_04290 [ANF54031.1]
GH102
  DA69_12340 [ANF55455.1]
GH103
  DA69_08680 [ANF54808.1]
GH176
  DA69_01680 [ANF53586.1]
GT2
  DA69_05020 [ANF54157.1]
  DA69_03620 [ANF53915.1]
  DA69_13945 [ANF55734.1]
  DA69_14025 [ANF55749.1]
  DA69_03615 [ANF53914.1]
GT4
  DA69_03750 [ANF53938.1]
  DA69_04190 (fragment) [ANF55857.1]
  DA69_13915 [ANF55730.1]
  DA69_01685 [ANF53587.1]
  DA69_14015 [ANF55747.1]
  DA69_00145 [ANF53320.1]
  DA69_01175 [ANF55793.1]
  DA69_13795 [ANF55707.1]
GT9
  DA69_13005 [ANF55579.1]
  DA69_09230 [ANF54911.1]
GT19
  DA69_03970 [ANF53977.1]
GT20
  DA69_13815 [ANF55711.1]
GT26
  DA69_01645 (fragment) [ANF53579.1]
GT28
  DA69_01630 [ANF53576.1]
GT30
  DA69_08770 [ANF54825.1]
GT51
  DA69_12850 [ANF55549.1]
  DA69_05060 [ANF55878.1]
  DA69_00270 [ANF53343.1]
GT107+GT107
  DA69_02325 [ANF53692.1]
GT119
  DA69_06355 [ANF54393.1]
  DA69_01625 [ANF53575.1]
GTnc
  DA69_14020 [ANF55748.1]
CE11
  DA69_01735 [ANF53595.1]

Name of this entry: Brevundimonas naejangsanensis B1.